Pentose phosphate pathway in Camarhynchus parvulus

Class: Carbohydrate degradation. Proteins placed by automatic annotation (unreviewed entries).

Sub-pathway: D-glyceraldehyde 3-phosphate and beta-D-fructose 6-phosphate from D-ribose 5-phosphate and D-xylulose 5-phosphate (non-oxidative stage)
Step 2 of 3: transaldolase (EC 2.2.1.2). Genes: TALDO1 (A0A8C3M451)
  D-sedoheptulose 7-phosphate + D-glyceraldehyde 3-phosphate = D-erythrose 4-phosphate + beta-D-fructose 6-phosphate [RHEA:17053]

Sub-pathway: D-ribulose 5-phosphate from D-glucose 6-phosphate (oxidative stage)
Step 1 of 3: glucose-6-phosphate dehydrogenase (NADP(+)) (EC 1.1.1.49); glucose-6-phosphate dehydrogenase [NAD(P)(+)] (EC 1.1.1.363). Genes: ENSCPVG00000012052.2 (A0A8C3NDI2)
  D-glucose 6-phosphate + NADP(+) = 6-phospho-D-glucono-1,5-lactone + NADPH + H(+) [RHEA:15841]

Not placed at a step:
Other members. Genes: RPIA (A0A8C3MFL9), H6PD (A0A8C3N8D2)
